(S)-3-hydroxy-3-methylglutaryl-CoA degradation in Pseudogymnoascus verrucosus

Class: Metabolic intermediate metabolism. Proteins placed by automatic annotation (unreviewed entries).

Sub-pathway: acetoacetate from (S)-3-hydroxy-3-methylglutaryl-CoA
Step 1 of 1: hydroxymethylglutaryl-CoA lyase (EC 4.1.3.4). Genes: VE01_05512 (A0A1B8GM37)
  (3S)-3-hydroxy-3-methylglutaryl-CoA = acetoacetate + acetyl-CoA [RHEA:24404]
